# Thermococcus sibiricus MM 739

Carbohydrate-active enzymes of this genome, by CAZy family (locus or protein name [GenBank protein]).
Taxonomy ID: 604354
Lineage: cellular organisms; Archaea; Methanobacteriati; Methanobacteriota; Thermococci; Thermococcales; Thermococcaceae; Thermococcus; Thermococcus sibiricus
Glycoside Hydrolases (GH) in 13 proteins; GlycosylTransferases (GT) in 24 proteins; Carbohydrate-Binding Modules (CBM) in 1 proteins

GH1
  TSIB_0324 [ACS89390.1]
  TSIB_0334 (possible fragment) [ACS89400.1]
  TSIB_0580 [ACS89645.1]
GH16
  TSIB_0321 [ACS89387.1]
GH50
  TSIB_0325 [ACS89391.1]
GH57
  TSIB_0455 [ACS89521.1]
  TSIB_1115 [ACS90169.1]
  TSIB_0582 [ACS89647.1]
  TSIB_1138 [ACS90192.1]
GH122
  TSIB_0873 [ACS89933.1]
GH130
  TSIB_0366 [ACS89432.1]
GH161
  TSIB_0320 [ACS89386.1]
GH176
  TSIB_0365 [ACS89431.1]
GT2
  TSIB_0005 [ACS89076.1]
  TSIB_0006 [ACS89077.1]
  TSIB_0091 [ACS89159.1]
  TSIB_1217 [ACS90271.1]
  TSIB_1274 [ACS90328.1]
  TSIB_1823 [ACS90874.1]
  TSIB_2026 [ACS91073.1]
  TSIB_2050 [ACS91097.1]
  TSIB_0480 [ACS89546.1]
  TSIB_2059 [ACS91106.1]
GT4
  TSIB_0361 [ACS89427.1]
  TSIB_0855 [ACS89916.1]
  TSIB_1409 [ACS90460.1]
  TSIB_2021 [ACS91068.1]
  TSIB_2025 [ACS91072.1]
  TSIB_2061 [ACS91108.1]
  TSIB_0003 (fragment) [ACS89074.1]
  TSIB_2022 (fragment) [ACS91069.1]
GT5
  TSIB_1780 [ACS90831.1]
GT35
  TSIB_1321 [ACS90373.1]
GT55
  TSIB_0251 [ACS89318.1]
GT66
  TSIB_0007 [ACS89078.1]
  TSIB_0418 [ACS89484.1]
GT81
  TSIB_1681 [ACS90732.1]
CBM96
  TSIB_0540 (fragment) [ACS89606.1]